# Homologous recombination - Streptomyces xiamenensis
KEGG pathway sxi03440
Organism: Streptomyces xiamenensis (Prokaryotes > Bacteria > Actinomycetota > Streptomyces)
Genes are placed on KEGG's reference pathway by orthology. The organism may not use every step.
Class: Genetic Information Processing > Replication and repair

Homologous recombination (HR) is essential for the accurate repair of DNA double-strand breaks (DSBs), potentially lethal lesions. HR takes place in the late S-G2 phase of the cell cycle and involves the generation of a single-stranded region of DNA, followed by strand invasion, formation of a Holliday junction, DNA synthesis using the intact strand as a template, branch migration and resolution. It is investigated that RecA/Rad51 family proteins play a central role. The breast cancer susceptibility protein Brca2 and the RecQ helicase BLM (Bloom syndrome mutated) are tumor suppressors that maintain genome integrity, at least in part, through HR.

Genes
SXIM_26570: single-stranded DNA-binding protein [K03111]
SXIM_26860: recombination protein F [K03629]
SXIM_14680: DNA repair protein RecO [K03584]
SXIM_25020: recombination protein RecR [K06187]
SXIM_45160: RecA protein [K03553]
SXIM_09270: DNA polymerase I [K02335; EC 2.7.7.7]
SXIM_03740: Holliday junction DNA helicase RuvA [K03550]
SXIM_03730: Holliday junction DNA helicase RuvB [K03551; EC 5.6.2.4]
SXIM_03750: Holliday junction resolvase [K01159; EC 3.1.21.10]
SXIM_43820: ATP-dependent DNA helicase RecG [K03655; EC 5.6.2.4]
SXIM_17410: RecD/TraA family helicase [K03581; EC 3.1.11.5]
SXIM_10070: dna polymerase iii subunit alpha [K02337; EC 2.7.7.7]
SXIM_26840: DNA polymerase III subunit beta [K02338; EC 2.7.7.7]
SXIM_25040: dna polymerase iii subunits gamma and tau [K02343; EC 2.7.7.7]
SXIM_15050: DNA polymerase III, delta subunit [K02340; EC 2.7.7.7]
SXIM_24260: DNA polymerase III, delta' subunit [K02341; EC 2.7.7.7]
SXIM_08150: DNA polymerase III subunit epsilon [K02342; EC 2.7.7.7]
